Primary ovarian insufficiency
Organism: Danio rerio. WikiPathways WP5461.
This pathway was inferred from Homo sapiens pathway WP5461.gpml (WP5461_r20261121102941) with a 85.0% conversion rate.
Classified as: regulatory pathway; primary ovarian insufficiency

List of genes involved in primary Ovarian Insufficiency.


Also drawn, without a connecting line: aars2; bmpr1ab; cpeb1a; eral1; fshr; KASH5; mgme1; nup107; prorp; sox8a; wrn; nup43; psmc3ip; SPATA33; wt1b; bmpr1ba; cyp17a1; ercc6; galt; khdrbs1a; mlh1; aire; pcca; rad51; SPIDR; xpnpep2; alox12; bmpr2b; cyp19a1a; esr1; gdf9; lamc2; mnd1; pccb; rcbtb1; stag3; XRCC2; amh; BNC1; dazl; esr2b; gnas; lars2; mrps22; h1m; pgrmc1; recql4; star; XRCC4; AMHR2; brca2; dcaf17; exo1; lgr4; msh4; pmm2; rfwd3; STRA8; ZAR1; antxr1a; C14ORF39; diaph2; FO834799.1; hars; lhx8a; msh5; pof1b; sall4; swi5; zp3e; ar; dmc1; fancc; hax1; lig4; mst1ra; C1orf146; polg; si:dkey-57a22.11; si:ch211-199g17.9; atg7; eif2b1; fanci; helq; lmna; nanos3; cav1; polr2c; SHOC1; SYCP2L; atg9a; hfm1; mcm8; nbn; CCDC150; eif2b2; fancl; polr3h; sil1; tgfbr3; atm; eif2b4; CABZ01079748.1; hmmr; MCM9; NLRP11; CCDC185; ppm1ba; si:dkey-44g23.2; tp63; blm; cenpe; eif2b5; figla; si:dkey-260c8.8 (hrob); MCMDC2; NOBOX; prdm1a; SOHLH1; twnk; bmp15; clpp; EIF4ENIF1; fmr1; hsd17b1; msrb1b (meiob); notch2; bmp6; cox10; elavl2; foxl2b; hsd17b4; si:ch211-191j22.7 (meiosin); nr5a1a; prepl; SOHLH2; WDR62

Genes and proteins (127): zp3e, nup43, prdm1a, xpnpep2, lhx8a, mlh1, FO834799.1, mcmdc2, h1m, bmp6, pof1b, fancc, ppm1ba, fanci, hsd17b1, fmr1, star, hmmr, hrob, helq, si:dkey-44g23.2, fancl, elavl2, xrcc4, lgr4, antxr1a, shoc1, ar, cenpe, mst1ra, si:dkey-57a22.11, eif2b1, mgme1, ccdc150, alox12, cox10, zar1, swi5, rfwd3, dazl, meiosin, prorp, prepl, lig4, cyp17a1, cyp19a1a, bmp15, mcm9, esr2b, rcbtb1, cav1, aire, psmc3ip, spidr, eif4enif1, pccb, bmpr1ab, sox8a, pgrmc1, figla, diaph2, dmc1, sil1, fshr, msh5, blm, msh4, lamc2, nbn, bmpr1ba, nobox, lmna, atg9a, gnas, amh, khdrbs1a, wrn, esr1, galt, hars, mnd1, eif2b2, tgfbr3, gdf9, nanos3, aars2, eral1, bmpr2b, atg7, mcm8, nr5a1a, hsd17b4, rad51, exo1, CABZ01079748.1, ercc6, polr3h, hax1, recql4, clpp, wt1b, tp63, pmm2, lars2, meiob, wdr62, twnk, brca2, foxl2b, bnc1, eif2b5, si:ch211-199g17.9, sall4, xrcc2, atm, pcca, nup107, cpeb1a, mrps22, notch2, dcaf17, hfm1, polg, sycp2l, stag3, polr2c, eif2b4

Literature for components:
- zp3e: PMID 36732629
- nup43: PMID 36732629
- prdm1a: PMID 36732629
- SOHLH2: PMID 24524832
- xpnpep2: PMID 36099812
- lhx8a: PMID 34095689
- mlh1: PMID 32772095
- FO834799.1: PMID 34794894
- MCMDC2: PMID 36732629
- h1m: PMID 36732629
- bmp6: PMID 36732629
- pof1b: PMID 34794894
- fancc: PMID 34794894
- ppm1ba: PMID 36732629
- fanci: PMID 38483614
- hsd17b1: PMID 36732629
- fmr1: PMID 34794894
- star: PMID 34794894
- hmmr: PMID 36732629
- helq: PMID 36099812
- si:dkey-44g23.2: PMID 36732629
- elavl2: PMID 36099812
- KASH5: PMID 36732629
- XRCC4: PMID 34794894
- lgr4: PMID 36732629
- antxr1a: PMID 34794894
- CCDC185: PMID 36099812
- SHOC1: PMID 36732629
- cenpe: PMID 36099812
- mst1ra: PMID 36732629
- si:dkey-57a22.11: PMID 27629923
- eif2b1: PMID 34794894
- mgme1: PMID 34794894
- CCDC150: PMID 36099812
- alox12: PMID 36732629
- C1orf146: PMID 37270785
- NLRP11: PMID 36099812
- STRA8: PMID 36732629
- SPATA33: PMID 36099812
- cox10: PMID 36099812
- ZAR1: PMID 36732629
- swi5: PMID 36099812
- rfwd3: PMID 36732629
- dazl: PMID 33095795
- si:ch211-191j22.7 (meiosin): PMID 36732629
- prorp: PMID 31393557
- prepl: PMID 34794894
- lig4: PMID 29706485
- cyp17a1: PMID 34794894
- cyp19a1a: PMID 34794894
- bmp15: PMID 34794894
- MCM9: PMID 34794894
- esr2b: PMID 36099812
- rcbtb1: PMID 34794894
- cav1: PMID 36099812
- aire: PMID 34794894
- psmc3ip: PMID 34794894
- SPIDR: PMID 34794894
- SOHLH1: PMID 34794894
- EIF4ENIF1: PMID 36099812
- pccb: PMID 36099812
- bmpr1ab: PMID 34794894
- sox8a: PMID 36099812
- pgrmc1: PMID 34794894
- figla: PMID 34794894
- diaph2: PMID 34794894
- dmc1: PMID 34794894
- sil1: PMID 36099812
- fshr: PMID 34794894
- msh5: PMID 34794894
- blm: PMID 34794894
- msh4: PMID 34794894
- lamc2: PMID 22321639
- nbn: PMID 34794894
- bmpr1ba: PMID 34794894
- NOBOX: PMID 34794894
- lmna: PMID 34794894
- atg9a: PMID 34794894
- gnas: PMID 34794894
- amh: PMID 36099812
- khdrbs1a: PMID 34794894
- wrn: PMID 34794894
- esr1: PMID 34794894
- galt: PMID 34794894
- hars: PMID 34794894
- mnd1: PMID 36099812
- eif2b2: PMID 36099812
- AMHR2: PMID 34794894
- tgfbr3: PMID 21756058
- gdf9: PMID 34794894
- nanos3: PMID 34794894
- aars2: PMID 34794894
- eral1: PMID 34794894
- bmpr2b: PMID 34794894
- atg7: PMID 34794894
- mcm8: PMID 34794894
- nr5a1a: PMID 34794894
- hsd17b4: PMID 34794894
- rad51: PMID 32772095
- exo1: PMID 32772095
- CABZ01079748.1: PMID 34794894
- ercc6: PMID 34794894
- polr3h: PMID 34794894
- hax1: PMID 36099812
- recql4: PMID 34794894
- clpp: PMID 34794894
- wt1b: PMID 36099812
- tp63: PMID 34794894
- pmm2: PMID 34794894
- lars2: PMID 34794894
- msrb1b (meiob): PMID 34794894
- WDR62: PMID 34794894
- twnk: PMID 34794894
- brca2: PMID 34794894
- foxl2b: PMID 34794894
- BNC1: PMID 34794894
- C14ORF39: PMID 34794894
- eif2b5: PMID 36099812
- si:ch211-199g17.9: PMID 34794894
- sall4: PMID 36099812
- XRCC2: PMID 34794894
- atm: PMID 34794894
- pcca: PMID 36099812
- nup107: PMID 34794894
- cpeb1a: PMID 34794894
- mrps22: PMID 34794894
- notch2: PMID 34794894
- dcaf17: PMID 34794894
- hfm1: PMID 34794894
- polg: PMID 34794894
- SYCP2L: PMID 36099812
- stag3: PMID 34794894
- polr2c: PMID 36099812
- eif2b4: PMID 36099812
References:
- Mansouri MR et al. (2008) Alterations in the expression, structure and function of progesterone receptor membrane component-1 (PGRMC1) in premature ovarian failure doi: 10.1093/hmg/ddn274. PMID 18782852
- Watkins WJ et al. (2006) Mutational screening of FOXO3A and FOXO1A in women with premature ovarian failure doi: 10.1016/j.fertnstert.2006.03.054. PMID 16979636
- Rossi E et al. (2008) A 12Mb deletion at 7q33-q35 associated with autism spectrum disorders and primary amenorrhea doi: 10.1016/j.ejmg.2008.06.010. PMID 18675947
- Dang Y et al. (2015) MicroRNA-22-3p is down-regulated in the plasma of Han Chinese patients with premature ovarian failure doi: 10.1016/j.fertnstert.2014.12.106. PMID NA
- Shao T et al. (2019) Variation analysis of theTMEM150B gene in Chinese women with premature ovarian insufficiency doi: 10.1016/j.rbmo.2018.12.009. PMID 30704953
- Kang H et al. (2009) Acyl-CoA synthetase long-chain family member 6 is associated with premature ovarian failure doi: 10.1016/j.fertnstert.2008.03.035. PMID 18555221
- Li B et al. (2019) GAS5/miR-21 Axis as a Potential Target to Rescue ZCL-082-Induced Autophagy of Female Germline Stem Cells In Vitro doi: 10.1016/j.omtn.2019.06.012. PMID 31319247
- Pan H et al. (2016) The miR-449b polymorphism, rs10061133 A>G, is associated with premature ovarian insufficiency. Menopause doi: 10.1097/GME.0000000000000659. PMID 27552335
- Caburet S et al. (2019) A truncating MEIOB mutation responsible for familial primary ovarian insufficiency abolishes its interaction with its partner SPATA22 and their recruitment to DNA double-strand breaks doi: 10.1016/j.ebiom.2019.03.075. PMID 31000419
- França MM et al. (2020) Screening of targeted panel genes in Brazilian patients with primary ovarian insufficiency doi: 10.1371/journal.pone.0240795. PMID 33095795
- Zhou Y et al. (2018) Wdr62 is involved in female meiotic initiation via activating JNK signaling and associated with POI in humans doi: 10.1371/journal.pgen.1007463. PMID 30102701
- Faridi R et al. (2017) Mutations of SGO2 and CLDN14 collectively cause coincidental Perrault syndrome doi: 10.1111/cge.12867. PMID 27629923
- Dang Y et al. (2018) MicroRNA-379-5p is associate with biochemical premature ovarian insufficiency through PARP1 and XRCC6 doi: 10.1038/s41419-017-0163-8. PMID 29367615
- Heddar A et al. (2022) Genetic landscape of a large cohort of Primary Ovarian Insufficiency: New genes and pathways and implications for personalized medicine doi: 10.1016/j.ebiom.2022.104246. PMID 36099812
- Qi Y et al. (2023) Pathogenic bi-allelic variants of meiotic ZMM complex gene SPO16 in premature ovarian insufficiency doi: 10.1111/cge.14380. PMID 37270785
- Karlberg S et al. (2018) Premature ovarian insufficiency and early depletion of the ovarian reserve in the monogenic Mulibrey nanism disorder doi: 10.1093/humrep/dey103. PMID 29860321
- Zhang C et al. (2019) MicroRNA-181a promotes follicular granulosa cell apoptosis via sphingosine-1-phosphate receptor 1 expression downregulation†doi: 10.1093/biolre/ioz135. PMID 31359035
- Nelson LM et al. (1991) Increased peripheral T lymphocyte activation in patients with karyotypically normal spontaneous premature ovarian failure doi: 10.1016/s0015-0282(16)54356-8. PMID 2037104
- Yang Y et al. (2020) FANCL gene mutations in premature ovarian insufficiency doi: 10.1002/humu.23997. PMID 32048394
- Massad-Costa AM et al. (2007) Gene analysis in patients with premature ovarian failure or gonadal dysgenesis: a preliminary study. Maturitas doi: 10.1016/j.maturitas.2007.04.005. PMID 17566674
- Bouilly J et al. (2015) New NOBOX mutations identified in a large cohort of women with primary ovarian insufficiency decrease KIT-L expression doi: 10.1210/jc.2014-2761. PMID 25514101
- Huhtaniemi I et al. (2018) Advances in the Molecular Pathophysiology, Genetics, and Treatment of Primary Ovarian Insufficiency DOI: 10.1016/j.tem.2018.03.010. PMID 29706485
- Lili Cao # et al. (2024) Novel compound heterozygous variants in FANCI cause premature ovarian insufficiency DOI: 10.1007/s00439-024-02650-9. PMID 38483614
- Arif S et al. (1999) Human leukocyte antigen-DQB1* genotypes encoding aspartate at position 57 are associated with 3beta-hydroxysteroid dehydrogenase autoimmunity in premature ovarian failure doi: 10.1210/jcem.84.3.5556. PMID 10084595
- Luo W et al. (2020) Variants in Homologous Recombination Genes EXO1 and RAD51 Related with Premature Ovarian Insufficiency. doi: 10.1210/clinem/dgaa505. PMID 32772095
- Bachelot A et al. (2010) Sequence variation analysis of the prolactin receptor C-terminal region in women with premature ovarian failure doi: 10.1016/j.fertnstert.2010.06.040. PMID 20655519
- Wang B et al. (2011) Haplotype analysis of chemokine CXCL12 polymorphisms and susceptibility to premature ovarian failure in Chinese women doi: 10.1093/humrep/der001. PMID 21296802
- Qin CR et al. (2012) Haplotype and mutation analysis of the TGFBR3 gene in Chinese women with idiopathic premature ovarian failure doi: 10.3109/09513590.2011.583954. PMID 21756058
- Rehnitz J et al. (2022) Activation of AKT/mammalian target of rapamycin signaling in the peripheral blood of women with premature ovarian insufficiency and its correlation with FMR1 expression doi: 10.1186/s12958-022-00919-0. PMID 35248053
- Czyzyk A et al. (2017) Brain-derived neurotrophic factor (BDNF) plasma concentration in patients diagnosed with premature ovarian insufficiency (POI) doi: 10.1080/09513590.2017.1290073. PMID 28277119
- Qin CR et al. (2011) FOXE1 polyalanine tract length screening by MLPA in idiopathic premature ovarian failure doi: 10.1186/1477-7827-9-158. PMID 22177572
- Wang B et al. (2010) Analysis of FOXO3 mutation in 114 Chinese women with premature ovarian failure doi: 10.1016/j.rbmo.2010.01.008. PMID 20219431
- Bouazzi L et al. (2019) The transcriptional regulator CBX2 and ovarian function: A whole genome and whole transcriptome approach doi: 10.1038/s41598-019-53370-4. PMID 31745224
- Sun S et al. (2018) Analysis on the level of IL-6, IL-21, AMH in patients with auto-immunity premature ovarian failure and study of correlation doi: 10.3892/etm.2018.6592. PMID 30233686
- Xu B et al. (2022) Pathogenic variants in TSC2 might cause premature ovarian insufficiency through activated mTOR induced hyperactivation of primordial follicles doi: 10.1016/j.fertnstert.2022.08.853. PMID 3622997
- Dov Tiosano et al. (2019) Mitochondrial Dysfunction in Primary Ovarian Insufficiency https://doi.org/10.1210/en.2019-00441. PMID 31393557
- Espeche LD et al. (2017) Distribution of FMR1 and FMR2 Repeats in Argentinean Patients with Primary Ovarian Insufficiency doi: 10.3390/genes8080194. PMID 28812997
- Guo Z et al. (2019) Role of mTOR Signaling in Female Reproduction doi: 10.3389/fendo.2019.00692. PMID 31649622
- Pyun JA et al. (2012) LAMC1 gene is associated with premature ovarian failure doi: 10.1016/j.maturitas.2012.01.011. PMID 22321639
- Thanatsis N et al. (2019) Reduced Foxo3a, FoxL2, and p27 mRNA expression in human ovarian tissue in premature ovarian insufficiency doi: 10.1007/s42000-019-00134-4. PMID 31912384
- Rzepka-Górska I et al. (2006) Premature menopause in patients with BRCA1 gene mutation doi: 10.1007/s10549-006-9220-1. PMID 16773440
- Thanatsis N et al. (2019) Reduced Foxo3a, FoxL2, and p27 mRNA expression in human ovarian tissue in premature ovarian insufficiency doi: 10.1007/s42000-019-00134-4. PMID 31637660
- Laissue P et al. (2009) Functional evidence implicating FOXL2 in non-syndromic premature ovarian failure and in the regulation of the transcription factor OSR2 doi: 10.1136/jmg.2008.065086. PMID 19429596
- Qin Y et al. (2014) Novel variants in the SOHLH2 gene are implicated in human premature ovarian failure doi: 10.1016/j.fertnstert.2014.01.001. PMID 24524832
- Ma X et al. (2014) Association study of TGFBR2 and miR-518 gene polymorphisms with age at natural menopause, premature ovarian failure, and early menopause among Chinese Han women doi: 10.1097/MD.0000000000000093. PMID 25365407
- Eskenazi S et al. (2021) Next Generation Sequencing Should Be Proposed to Every Woman With "Idiopathic" Primary Ovarian Insufficiency doi: 10.1210/jendso/bvab032. PMID: 34095689. PMID 34095689
- Liu H et al. (2020) Whole-exome sequencing in patients with premature ovarian insufficiency: early detection and early intervention doi: 10.1186/s13048-020-00716-6. PMID 32962729
- França MM et al. (2022) Genetics of ovarian insufficiency and defects of folliculogenesis doi: 10.1016/j.beem.2021.101594. PMID 34794894
- Ke H et al. (2023) Landscape of pathogenic mutations in premature ovarian insufficiency doi: 10.1038/s41591-022-02194-3. PMID 36732629
- Pyun JA et al. (2014) Epistasis between polymorphisms in TSHB and ADAMTS16 is associated with premature ovarian failure doi: 10.1097/GME.0000000000000172. PMID 24366283
- Bai X et al. (2022) Signaling pathway intervention in premature ovarian failure doi: 10.3389/fmed.2022.999440. PMID 36507521
- Pyun JA et al. (2015) Epistasis between polymorphisms in ACVR2B and ADAMTS19 is associated with premature ovarian failure doi: 10.1097/GME.0000000000000285. PMID 25051287